EMBL GEMs Hyphomonas oceanitis SCH89: 1 2 Propanediol Catabolism
Organism: Hyphomonas oceanitis SCH89
3 reactions and 1 gene.
The model file names no subsystems; reactions are grouped by the subsystem or pathway that their identifiers have in BiGG, VMH, KEGG or MetaCyc, so a group may be only a fragment of its pathway.

1. R Propane 1 2 diol dehydratase (12PPDRDH)
   (R)-Propane-1,2-diol => H2O + Propanal  (cytosol)

2. Alcohol dehydrogenase Propanal (ALCD3ir), EC 1.1.1.202
   H+ + NADH + Propanal <=> NAD+ + 1-Propanol  (cytosol)

3. Methylmalonate-semialdehyde dehydrogenase (propanol) (MMSAD2), EC 1.2.1.87
   CoA + NAD+ + Propanal <=> H+ + NADH + Propanoyl-CoA  (cytosol)
   Genes: WP_035540076.1